Phospholipid biosynthesis in Herbiconiux SALV-R1

Genome GCF_013113715.1 (Actinomycetota); 5 of 8 orthologous groups present.

- PlsC, 1-acyl-sn-glycerol-3-phosphate acyltransferase (COG0204; EC 2.3.1.51): HL652_RS00340 (WP_171703463.1, 236 aa), HL652_RS06045 (WP_253743676.1, 269 aa), HL652_RS06535 (WP_171704580.1, 233 aa), HL652_RS10920 (WP_171707306.1, 237 aa)
- CdsA, CDP-diglyceride synthetase (COG0575; EC 2.7.7.41): HL652_RS03955 (WP_253743632.1, 306 aa)
- Cls, Phosphatidylserine/phosphatidylglycerophosphate/cardiolipin synthase (COG1502; EC 2.7.8.8): HL652_RS00740 (WP_171703532.1, 490 aa)
- PgsA, Phosphatidylglycerophosphate synthase (COG0558; EC 2.7.8.5): HL652_RS04895 (WP_171704253.1, 201 aa), HL652_RS05570 (WP_171704367.1, 181 aa), HL652_RS09735 (WP_253743751.1, 268 aa)
- PgpB, Membrane-associated phospholipid phosphatase (COG0671; EC 3.1.3.27): HL652_RS21960 (WP_171705435.1, 581 aa)
Not found in this genome: PlsB (COG2937), Psd (COG0688), PgpA (COG1267)
